Organism: Magnolia biondii
Source: MapMan bin assignment (PLAZA 5.0)

Component TRAPPC11 (1):
MBI04_g31209_MAGBIO

MapMan bin: Vesicle trafficking > post-Golgi trafficking > vesicle tethering > TRAPP-III-complex-specific components
Identifier: 22.3.4.7
Parent bin: Vesicle trafficking > post-Golgi trafficking > vesicle tethering
Child terms with annotated genes: Vesicle trafficking > post-Golgi trafficking > vesicle tethering > TRAPP-III-complex-specific components > component TRAPPC11 (1)
